Organism: Heyndrickxia shackletonii. Proteins placed by automatic annotation (unreviewed entries).

Member: ribonucleoside-diphosphate reductase (EC 1.17.4.1). Genes: AN964_10105 (A0A0Q3TIQ7), AN964_10110 (A0A0Q3TJX3), AN964_10210 (A0A0Q3TJY7), AN964_10215 (A0A0Q3WRZ3)
  a 2'-deoxyribonucleoside 5'-diphosphate + [thioredoxin]-disulfide + H2O = a ribonucleoside 5'-diphosphate + [thioredoxin]-dithiol [RHEA:23252]

Pathway: DNA replication (genetic information processing) in Heyndrickxia shackletonii.
